Organism: Desulfobacter latus. Proteins placed by automatic annotation (unreviewed entries).

Sub-pathway: UMP from uracil
Step 1 of 1: uracil phosphoribosyltransferase (EC 2.4.2.9). Genes: upp (HXW94_05735, A0A850T8F0)
  UMP + diphosphate = 5-phospho-alpha-D-ribose 1-diphosphate + uracil [RHEA:13017]

Pathway: UMP biosynthesis via salvage pathway (pyrimidine metabolism) in Desulfobacter latus.
